Selenocysteinyl-tRNA(Sec) biosynthesis in Trichophyton violaceum

Class: Aminoacyl-tRNA biosynthesis. Proteins placed by automatic annotation (unreviewed entries).

Other members. Genes: A7D00_4210 (A0A178FFL1), A7D00_0674 (A0A178FT37)
